D-galactose degradation I (Leloir pathway)

Organism: Linum usitatissimum
Source: FlaxCyc enzyme list, placed on PMN pathways by enzyme name (computationally predicted pathway/genome database)

Steps:
1. UDP-α-D-galactose <=> UDP-α-D-glucose (EC 5.1.3.2; UDPGLUCEPIM-RXN)
   enzyme: UDP-glucose 4-epimerase, encoded by LUS10029572.G, LUS10024280.G, LUS10001822.G, LUS10031435.G, LUS10001525.G, LUS10003875.G, LUS10037789.G, LUS10032394.G, LUS10002740.G, LUS10023074.G, LUS10002246.G
   follows step 4
2. β-D-galactopyranose => α-D-galactopyranose (EC 5.1.3.3; ALDOSE1EPIM-RXN)
   enzyme: aldose 1-epimerase, encoded by LUS10024242.G, LUS10042485.G, LUS10030673.G, LUS10005251.G, LUS10026181.G, LUS10000452.G, LUS10007251.G, LUS10015365.G, LUS10023611.G, LUS10010976.G
3. α-D-galactopyranose + ATP => H+ + α-D-galactose 1-phosphate + ADP (EC 2.7.1.6; GALACTOKIN-RXN)
   enzyme: galactokinase, encoded by LUS10037789.G, LUS10017072.G, LUS10002740.G, LUS10016320.G, LUS10016321.G, LUS10023094.G
4. UDP-α-D-glucose + α-D-galactose 1-phosphate => UDP-α-D-galactose + α-D-glucopyranose 1-phosphate (EC 2.7.7.12; GALACTURIDYLYLTRANS-RXN)
   no enzyme is linked to this step in the database
   follows step 1
5. α-D-glucopyranose 1-phosphate <=> D-glucopyranose 6-phosphate (EC 5.4.2.2; PHOSPHOGLUCMUT-RXN)
   enzyme: phosphoglucomutase, encoded by LUS10040402.G, LUS10027400.G, LUS10003712.G, LUS10021777.G, LUS10023518.G, LUS10031669.G, LUS10001596.G, LUS10034595.G, LUS10015835.G

Genes (34): LUS10029572.G, LUS10024280.G, LUS10001822.G, LUS10031435.G, LUS10001525.G, LUS10003875.G, LUS10037789.G, LUS10032394.G, LUS10002740.G, LUS10023074.G, LUS10002246.G, LUS10024242.G, LUS10042485.G, LUS10030673.G, LUS10005251.G, LUS10026181.G, LUS10000452.G, LUS10007251.G, LUS10015365.G, LUS10023611.G, LUS10010976.G, LUS10017072.G, LUS10016320.G, LUS10016321.G, LUS10023094.G, LUS10040402.G, LUS10027400.G, LUS10003712.G, LUS10021777.G, LUS10023518.G, LUS10031669.G, LUS10001596.G, LUS10034595.G, LUS10015835.G

Identifier: PWY-6317
Synonyms: Leloir pathway
Pathway class: Galactose Degradation
Linked pathways: β-D-galactopyranose -> lactose degradation III; α-D-glucopyranose 1-phosphate -> glucose and glucose-1-phosphate degradation; D-glucopyranose 6-phosphate -> glycolysis I (from glucose 6-phosphate)
Evidence in the reference record: experimental

Summary (from the reference record of this pathway):
Summary from MetaCyc: The enzymes of the Leloir pathway (here named galactose degradation I (Leloir pathway)) catalyze the conversion of D-galactose to the more metabolically versatile D-glucopyranose 6-phosphate. This pathway is required since galactose itself cannot be used for glycolysis directly. In most organisms five enzymes are required to catalyze this conversion: a galactose-1-epimerase, a galactokinase, a galactose-1-phosphate uridylyltransferase, a UDP-glucose 4-epimerase, and a β-phosphoglucomutase. Galactose-1-epimerase participates by producing the galactokinase substrate α-D-galactose from its β-anomer [PMID 8647345]. The only product of this pathway is β-D-glucose 6-phosphate. The other product, UDP-α-D-glucose, is consumed by galactose-1-phosphate uridylyltransferase, forming a cycle. The cycle requires an initial amount of UDP-α-D-glucose, which is produced by EC 2.7.7.9, UTP—glucose-1-phosphate uridylyltransferase. The only difference between this pathway and the one described in D-galactose degradation V (Leloir pathway) is at the end of the pathway. Here α-D-glucose 1-phosphate first mutarotates spontaneously to form β-D-glucose 1-phosphate, which is converted to β-D-glucose 6-phosphate by EC 5.4.2.6, β-phosphoglucomutase. In D-galactose degradation V (Leloir pathway) α-D-glucose 1-phosphate is converted directly to D-glucopyranose 6-phosphate by the action of EC 5.4.2.2, phosphoglucomutase (α-D-glucose-1,6-bisphosphate-dependent) or EC 5.4.2.5, phosphoglucomutase (glucose-cofactor).
